Organism: Trinickia terrae. Proteins placed by automatic annotation (unreviewed entries).

Sub-pathway: N(2)-acetyl-L-ornithine from L-glutamate
Step 1 of 4: amino-acid N-acetyltransferase (EC 2.3.1.1). Genes: argA (FAZ69_18685, A0A4U1I0N2)
  L-glutamate + acetyl-CoA = N-acetyl-L-glutamate + CoA + H(+) [RHEA:24292]
Step 1 of 4: amino-acid N-acetyltransferase (EC 2.3.1.1); glutamate N-acetyltransferase (EC 2.3.1.35). Genes: argJ (FAZ69_06025, A0A4U1IBY7)
  L-glutamate + acetyl-CoA = N-acetyl-L-glutamate + CoA + H(+) [RHEA:24292]
  N(2)-acetyl-L-ornithine + L-glutamate = N-acetyl-L-glutamate + L-ornithine [RHEA:15349]
Step 2 of 4: acetylglutamate kinase (EC 2.7.2.8). Genes: argB (FAZ69_24430, A0A4U1HX90)
  N-acetyl-L-glutamate + ATP = N-acetyl-L-glutamyl 5-phosphate + ADP [RHEA:14629]
Step 3 of 4: N-acetyl-gamma-glutamyl-phosphate reductase (EC 1.2.1.38). Genes: argC (FAZ69_31070, A0A4U1HDT5), argC (FAZ69_21665, A0A4U1HWC1)
  N-acetyl-L-glutamate 5-semialdehyde + phosphate + NADP(+) = N-acetyl-L-glutamyl 5-phosphate + NADPH + H(+) [RHEA:21588]
Step 4 of 4: acetylornithine transaminase (EC 2.6.1.11). Genes: argD (FAZ69_25060, A0A4U1HSJ8), argD (FAZ69_19185, A0A4U1I0Z0)
  N(2)-acetyl-L-ornithine + 2-oxoglutarate = N-acetyl-L-glutamate 5-semialdehyde + L-glutamate [RHEA:18049]

Sub-pathway: carbamoyl phosphate from bicarbonate
Step 1 of 1: carbamoyl-phosphate synthase (glutamine-hydrolyzing) (EC 6.3.5.5). Genes: carA (FAZ69_29255, A0A4U1HH32)
  hydrogencarbonate + L-glutamine + 2 ATP + H2O = carbamoyl phosphate + L-glutamate + 2 ADP + phosphate + 2 H(+) [RHEA:18633]
  L-glutamine + H2O = L-glutamate + NH4(+) [RHEA:15889]
Step 1 of 1: carbamoyl-phosphate synthase (glutamine-hydrolyzing) (EC 6.3.5.5); carbamoyl-phosphate synthase (ammonia) (EC 6.3.4.16). Genes: carB (FAZ69_29250, A0A4U1HKA2)
  hydrogencarbonate + L-glutamine + 2 ATP + H2O = carbamoyl phosphate + L-glutamate + 2 ADP + phosphate + 2 H(+) [RHEA:18633]
  hydrogencarbonate + NH4(+) + 2 ATP = carbamoyl phosphate + 2 ADP + phosphate + 2 H(+) [RHEA:18029]

Sub-pathway: L-arginine from L-ornithine and carbamoyl phosphate
Step 1 of 3: ornithine carbamoyltransferase (EC 2.1.3.3). Genes: argF (FAZ69_24695, A0A4U1HSD1)
  carbamoyl phosphate + L-ornithine = L-citrulline + phosphate + H(+) [RHEA:19513]
Step 2 of 3: argininosuccinate synthase (EC 6.3.4.5). Genes: argG (FAZ69_00060, A0A4U1IF08)
  L-citrulline + L-aspartate + ATP = 2-(N(omega)-L-arginino)succinate + AMP + diphosphate + H(+) [RHEA:10932]
Step 3 of 3: argininosuccinate lyase (EC 4.3.2.1). Genes: argH (FAZ69_25460, A0A4U1HVT0)
  2-(N(omega)-L-arginino)succinate = fumarate + L-arginine [RHEA:24020]

Pathway: L-arginine biosynthesis (amino-acid biosynthesis) in Trinickia terrae.
